A/V-type ATP synthase in Natronomonas pharaonis DSM 2160

Genome GCF_000026045.1 (Euryarchaeota); 8 of 8 orthologous groups present.

- NtpA, Archaeal/vacuolar-type H+-ATPase catalytic subunit A/Vma1 (COG1155; EC 7.1.2.2): NP_RS02580 (WP_011322241.1, 585 aa)
  ATP + H2O + 4 H(+)(in) = ADP + phosphate + 5 H(+)(out)
- NtpB, Archaeal/vacuolar-type H+-ATPase subunit B/Vma2 (COG1156; EC 7.1.2.2): NP_RS02585 (WP_011322242.1, 471 aa)
  ATP + H2O + 4 H(+)(in) = ADP + phosphate + 5 H(+)(out)
- NtpI, Archaeal/vacuolar-type H+-ATPase subunit I/STV1 (COG1269; EC 7.1.2.2): NP_RS02555 (WP_198408097.1, 720 aa)
  ATP + H2O + 4 H(+)(in) = ADP + phosphate + 5 H(+)(out)
- NtpE, Archaeal/vacuolar-type H+-ATPase subunit E/Vma4 (COG1390; EC 7.1.2.2): NP_RS02565 (WP_011322238.1, 192 aa)
  ATP + H2O + 4 H(+)(in) = ADP + phosphate + 5 H(+)(out)
- NtpD, Archaeal/vacuolar-type H+-ATPase subunit D/Vma8 (COG1394; EC 7.1.2.2): NP_RS00660 (WP_011321862.1, 231 aa)
  ATP + H2O + 4 H(+)(in) = ADP + phosphate + 5 H(+)(out)
- NtpF, Archaeal/vacuolar-type H+-ATPase subunit F/Vma7 (COG1436; EC 7.1.2.2): NP_RS02575 (WP_011322240.1, 106 aa)
  ATP + H2O + 4 H(+)(in) = ADP + phosphate + 5 H(+)(out)
- NtpC, Archaeal/vacuolar-type H+-ATPase subunit C/Vma6 (COG1527; EC 7.1.2.2): NP_RS02570 (WP_011322239.1, 353 aa)
  ATP + H2O + 4 H(+)(in) = ADP + phosphate + 5 H(+)(out)
- NtpH, Archaeal/vacuolar-type H+-ATPase subunit H (COG2811; EC 7.1.2.2): NP_RS02550 (WP_011322235.1, 112 aa)
  ATP + H2O + 4 H(+)(in) = ADP + phosphate + 5 H(+)(out)
